A KEGG organism pathway
Organism: Anseongella ginsenosidimutans (Prokaryotes > Bacteria > Bacteroidota > Anseongella)
The steps and any description are KEGG's general ones. This genome's genes are matched to them by orthology.

Genes
* FRZ59_18325: undecaprenyl/decaprenyl-phosphate alpha-N-acetylglucosaminyl 1-phosphate transferase [K02851; EC 2.7.8.33, 2.7.8.35]

The pathway described above: O-Antigen repeat unit biosynthesis - Anseongella ginsenosidimutans
KEGG pathway agd00542
Class: Metabolism > Glycan biosynthesis and metabolism
